# alpha-Linolenic acid metabolism - Amphritea japonica
KEGG pathway ajp00592
Organism: Amphritea japonica (Prokaryotes > Bacteria > other Gammaproteobacteria > Amphritea)
The steps and any description are KEGG's general ones. This genome's genes are matched to them by orthology.
Class: Metabolism > Lipid metabolism

Reactions:
- 3-Oxo-OPC8-CoA => OPC6-CoA. OPC6-CoA + Acetyl-CoA <=> CoA + 3-Oxo-OPC8-CoA (R07891, EC 2.3.1.16). Catalysed by acetyl-CoA acyltransferase: fadA (AMJAP_2912).
- 3-Oxo-OPC6-CoA => OPC4-CoA. OPC4-CoA + Acetyl-CoA <=> CoA + 3-Oxo-OPC6-CoA (R07895, EC 2.3.1.16). Catalysed by acetyl-CoA acyltransferase: fadA.
- 3-Oxo-OPC4-CoA => (+)-7-Isojasmonic acid CoA. (+)-7-Isojasmonic acid CoA + Acetyl-CoA <=> CoA + 3-Oxo-OPC4-CoA (R07899, EC 2.3.1.16). Catalysed by acetyl-CoA acyltransferase: fadA.
